Alanine, aspartate and glutamate metabolism - Methylovirgula sp. HY1
KEGG pathway mehy00250
Organism: Methylovirgula sp. HY1 (Prokaryotes > Bacteria > Alphaproteobacteria > Methylovirgula)
Derived from the reference map by orthology, which does not show that the pathway is active here.
Only part of this genome's gene assignments is listed here.
Class: Metabolism > Amino acid metabolism

Reactions:
Succinate semialdehyde => Succinate. Succinate semialdehyde + NAD+ + H2O <=> Succinate + NADH + H+ (R00713, EC 1.2.1.16). Catalysed by succinate-semialdehyde dehydrogenase / glutarate-semialdehyde dehydrogenase: araE (MHY1_01911).
Succinate semialdehyde => Succinate. Succinate semialdehyde + NADP+ + H2O <=> Succinate + NADPH + H+ (R00714, EC 1.2.1.16, 1.2.1.79). Catalysed by succinate-semialdehyde dehydrogenase / glutarate-semialdehyde dehydrogenase: araE.
L-Glutamate <=> Ammonia + 2-Oxoglutarate. L-Glutamate + NADP+ + H2O <=> 2-Oxoglutarate + Ammonia + NADPH + H+ (R00248, EC 1.4.1.13). Catalysed by glutamate synthase (NADPH) large chain: gltB (MHY1_01391); glutamate synthase (NADPH) small chain: gltD_2 (MHY1_01390).
L-Glutamine + 2-Oxoglutarate => L-Glutamate. 2 L-Glutamate + NADP+ <=> L-Glutamine + 2-Oxoglutarate + NADPH + H+ (R00114, EC 1.4.1.13). Catalysed by glutamate synthase (NADPH) large chain: gltB; glutamate synthase (NADPH) small chain: gltD_2.
L-Glutamate => L-Glutamine. ATP + L-Glutamate + Ammonia <=> ADP + Orthophosphate + L-Glutamine (R00253, EC 6.3.1.2). Catalysed by glutamine synthetase: glnA_1 (MHY1_00693), glnA_2 (MHY1_02611).
L-Glutamine => Ammonia + L-Glutamate. L-Glutamine + H2O <=> L-Glutamate + Ammonia (R00256, EC 3.5.1.2, 6.3.5.5). Catalysed by carbamoyl-phosphate synthase large subunit: carB (MHY1_01899); carbamoyl-phosphate synthase small subunit: carA (MHY1_01984); phosphoribosylformylglycinamidine synthase subunit PurQ / glutaminase: purQ (MHY1_01691).
L-Glutamine => Carbamoyl phosphate. 2 ATP + L-Glutamine + HCO3- + H2O <=> 2 ADP + Orthophosphate + L-Glutamate + Carbamoyl phosphate (R00575, EC 6.3.5.5). Catalysed by carbamoyl-phosphate synthase large subunit: carB; carbamoyl-phosphate synthase small subunit: carA.
L-Glutamine => D-Glucosamine 6-phosphate. L-Glutamine + D-Fructose 6-phosphate <=> L-Glutamate + D-Glucosamine 6-phosphate (R00768, EC 2.6.1.16). Catalysed by glutamine---fructose-6-phosphate transaminase (isomerizing): nodM (MHY1_00926).
L-Glutamine => 5-Phosphoribosylamine. 5-Phosphoribosylamine + Diphosphate + L-Glutamate <=> L-Glutamine + 5-Phospho-alpha-D-ribose 1-diphosphate + H2O (R01072, EC 2.4.2.14). Catalysed by amidophosphoribosyltransferase: purF (MHY1_00475).
(S)-1-Pyrroline-5-carboxylate <=> L-Glutamate. (S)-1-Pyrroline-5-carboxylate + NAD+ + 2 H2O <=> L-Glutamate + NADH + H+ (R00707, EC 1.2.1.88). Catalysed by RHH-type transcriptional regulator, proline utilization regulon repressor / proline dehydrogenase / delta 1-pyrroline-5-carboxylate dehydrogenase: putA (MHY1_01548).
(S)-1-Pyrroline-5-carboxylate <=> L-Glutamate. (S)-1-Pyrroline-5-carboxylate + NADP+ + 2 H2O <=> L-Glutamate + NADPH + H+ (R00708, EC 1.2.1.88). Catalysed by RHH-type transcriptional regulator, proline utilization regulon repressor / proline dehydrogenase / delta 1-pyrroline-5-carboxylate dehydrogenase: putA.
L-Alanine => Pyruvate. L-Alanine + Glyoxylate <=> Pyruvate + Glycine (R00369, EC 2.6.1.44). Catalysed by alanine-glyoxylate transaminase / serine-glyoxylate transaminase / serine-pyruvate transaminase: MHY1_03278.
L-Aspartate <=> Oxaloacetate. L-Aspartate + 2-Oxoglutarate <=> Oxaloacetate + L-Glutamate (R00355, EC 2.6.1.1). Catalysed by aspartate aminotransferase: MHY1_01896.
L-Asparagine => L-Aspartate. L-Asparagine + H2O <=> L-Aspartate + Ammonia (R00485, EC 3.5.1.1). Catalysed by L-asparaginase / beta-aspartyl-peptidase: iaaA (MHY1_01160).
L-Aspartate => N6-(1,2-Dicarboxyethyl)-AMP. GTP + IMP + L-Aspartate <=> GDP + Orthophosphate + N6-(1,2-Dicarboxyethyl)-AMP (R01135, EC 6.3.4.4). Catalysed by adenylosuccinate synthase: purA (MHY1_01762).
N6-(1,2-Dicarboxyethyl)-AMP => Fumarate. N6-(1,2-Dicarboxyethyl)-AMP <=> Fumarate + AMP (R01083, EC 4.3.2.2). Catalysed by adenylosuccinate lyase: purB (MHY1_01610).
L-Aspartate => N-Carbamoyl-L-aspartate. Carbamoyl phosphate + L-Aspartate <=> Orthophosphate + N-Carbamoyl-L-aspartate (R01397, EC 2.1.3.2). Catalysed by aspartate carbamoyltransferase catalytic subunit: pyrB (MHY1_00961).
L-Aspartate => N-(L-Arginino)succinate. ATP + L-Citrulline + L-Aspartate <=> AMP + Diphosphate + N-(L-Arginino)succinate (R01954, EC 6.3.4.5). Catalysed by argininosuccinate synthase: argG (MHY1_02113).
N-(L-Arginino)succinate => Fumarate. N-(L-Arginino)succinate <=> Fumarate + L-Arginine (R01086, EC 4.3.2.1). Catalysed by argininosuccinate lyase: argH (MHY1_02090).
